L-arginine degradation via ADI pathway in Aquipseudomonas campi

Class: Amino-acid degradation. Proteins placed by automatic annotation (unreviewed entries).

Sub-pathway: carbamoyl phosphate from L-arginine
Step 1 of 2: arginine deiminase (EC 3.5.3.6). Genes: arcA (HNE05_14595, A0A6M8FJH2)
  L-arginine + H2O = L-citrulline + NH4(+) [RHEA:19597]
